Organism: Polycladomyces abyssicola. Proteins placed by automatic annotation (unreviewed entries).

Sub-pathway: L-glutamate from L-proline
Step 1 of 2: proline dehydrogenase (EC 1.5.5.2). Genes: putA (JIR001_27840, A0A8D5UIC7)
  L-proline + a quinone = (S)-1-pyrroline-5-carboxylate + a quinol + H(+) [RHEA:23784]

Pathway: L-proline degradation into L-glutamate (amino-acid degradation) in Polycladomyces abyssicola.
